Riboflavin metabolism - Defluviicoccus vanus
KEGG pathway dvn00740
Organism: Defluviicoccus vanus (Prokaryotes > Bacteria > Alphaproteobacteria > Defluviicoccus)
Genes are placed on KEGG's reference pathway by orthology. The organism may not use every step.
Class: Metabolism > Metabolism of cofactors and vitamins

[Riboflavin biosynthesis, plants and bacteria, GTP => riboflavin/FMN/FAD (module M00125, partly present)]
1. GTP => 2,5-Diamino-6-(5-phospho-D-ribosylamino)pyrimidin-4(3H)-one. GTP + 4 H2O <=> Formate + 2,5-Diamino-6-(5-phospho-D-ribosylamino)pyrimidin-4(3H)-one + 2 Orthophosphate (R00425, EC 3.5.4.25). Catalysed by GTP cyclohydrolase II: HQ394_09950; 3,4-dihydroxy 2-butanone 4-phosphate synthase / GTP cyclohydrolase II: ribB (HQ394_00335).
2. 2,5-Diamino-6-(5-phospho-D-ribosylamino)pyrimidin-4(3H)-one => 5-Amino-6-(5'-phosphoribosylamino)uracil. 2,5-Diamino-6-(5-phospho-D-ribosylamino)pyrimidin-4(3H)-one + H2O <=> 5-Amino-6-(5'-phosphoribosylamino)uracil + Ammonia (R03459, EC 3.5.4.26). Catalysed by diaminohydroxyphosphoribosylaminopyrimidine deaminase / 5-amino-6-(5-phosphoribosylamino)uracil reductase: ribD (HQ394_00325), HQ394_18485.
3. 5-Amino-6-(5'-phosphoribosylamino)uracil => 5-Amino-6-(5'-phospho-D-ribitylamino)uracil. 5-Amino-6-(5'-phospho-D-ribitylamino)uracil + NADP+ <=> 5-Amino-6-(5'-phosphoribosylamino)uracil + NADPH + H+ (R03458, EC 1.1.1.193). Catalysed by diaminohydroxyphosphoribosylaminopyrimidine deaminase / 5-amino-6-(5-phosphoribosylamino)uracil reductase: ribD, HQ394_18485.
4. 5-Amino-6-(5'-phospho-D-ribitylamino)uracil => 5-Amino-6-(1-D-ribitylamino)uracil. Reaction R07280. No gene is listed for this step.
5. New starting compound: D-Ribulose 5-phosphate => L-3,4-Dihydroxybutan-2-one 4-phosphate. D-Ribulose 5-phosphate <=> L-3,4-Dihydroxybutan-2-one 4-phosphate + Formate (R07281, EC 4.1.99.12). Catalysed by 3,4-dihydroxy 2-butanone 4-phosphate synthase: ribB (HQ394_16125); 3,4-dihydroxy 2-butanone 4-phosphate synthase / GTP cyclohydrolase II: ribB.
6. 5-Amino-6-(1-D-ribitylamino)uracil + L-3,4-Dihydroxybutan-2-one 4-phosphate => 6,7-Dimethyl-8-(D-ribityl)lumazine. 5-Amino-6-(1-D-ribitylamino)uracil + L-3,4-Dihydroxybutan-2-one 4-phosphate <=> 6,7-Dimethyl-8-(D-ribityl)lumazine + 2 H2O + Orthophosphate (R04457, EC 2.5.1.78). Catalysed by 6,7-dimethyl-8-ribityllumazine synthase: ribH (HQ394_00340).
7. 6,7-Dimethyl-8-(D-ribityl)lumazine => Riboflavin. 2 6,7-Dimethyl-8-(D-ribityl)lumazine <=> Riboflavin + 5-Amino-6-(1-D-ribitylamino)uracil (R00066, EC 2.5.1.9). Catalysed by riboflavin synthase: HQ394_00330.
8. Riboflavin => FMN. ATP + Riboflavin <=> ADP + FMN (R00549, EC 2.7.1.26). Catalysed by riboflavin kinase / FMN adenylyltransferase: HQ394_08640.
9. FMN => FAD. ATP + FMN <=> Diphosphate + FAD (R00161, EC 2.7.7.2). Catalysed by riboflavin kinase / FMN adenylyltransferase: HQ394_08640.

[Further reactions]
Reduced FMN => Dimethylbenzimidazole. Reduced FMN + Oxygen <=> Dimethylbenzimidazole + D-Erythrose 4-phosphate + H2O (R09083, EC 1.13.11.79). Catalysed by 5,6-dimethylbenzimidazole synthase: bluB (HQ394_16925).
Dimethylallyl phosphate + Reduced FMN => Prenylated FMNH2. Dimethylallyl phosphate + Reduced FMN <=> Prenylated FMNH2 + Orthophosphate (R11225, EC 2.5.1.129). Catalysed by flavin prenyltransferase: HQ394_12540.
Dimethylallyl diphosphate => Dimethylallyl phosphate. Dimethylallyl diphosphate + H2O <=> Dimethylallyl phosphate + Orthophosphate (R12896, EC 3.6.1.-). Catalysed by ADP-ribose diphosphatase: HQ394_08340.
